EMBL GEMs Propionispira raffinosivorans DSM 20765: NAD Metabolism
Organism: Propionispira raffinosivorans DSM 20765
3 reactions and 3 genes.
The model file names no subsystems; reactions are grouped by the subsystem or pathway that their identifiers have in BiGG, VMH, KEGG or MetaCyc, so a group may be only a fragment of its pathway.

1. Nicotinate-mononucleotide adenylyltransferase (NADS2), EC 6.3.5.1
   ATP + Deamino-NAD+ + L-Glutamine + H2O => AMP + L-Glutamate + H+ + NAD+ + Diphosphate  (cytosol)
   Genes: WP_019554305.1

2. Nicotinamide ribonucleotide phosphohydrolase (NMNHYD), EC 3.1.3.5
   H2O + NMN => Phosphate + N Ribosylnicotinamide C11H15N2O5  (cytosol)
   Genes: WP_019554182.1

3. Purine nucleoside phosphorylase (PNP), EC 2.4.2.1
   Phosphate + N Ribosylnicotinamide C11H15N2O5 <=> H+ + Nicotinamide + Alpha-D-Ribose 1-phosphate  (cytosol)
   Genes: WP_019553843.1

Genes: WP_019554305.1, WP_019554182.1, WP_019553843.1